EIF4H: predicted functional interactions
Reactome functional interaction network. Organism: Homo sapiens.

- EIF4H has a predicted functional interaction (classifier score) with EEF2 (0.97), EIF4G2 (0.89), EPRS1 (0.88), PABPC4 (0.88), RPL10A (0.88), RPL18A (0.88), RPL23A (0.88), RPL31 (0.89), RPL9 (0.90).